Threonine and Lysine Metabolism in Corynebacterium urinapleomorphum Marseille P2799
Subsystem of EMBL GEMs Corynebacterium urinapleomorphum Marseille P2799, a genome-scale metabolic model of Corynebacterium urinapleomorphum Marseille P2799. It holds 12 reactions and 14 genes.
The model file names no subsystems; reactions are grouped by the subsystem or pathway that their identifiers have in BiGG, VMH, KEGG or MetaCyc, so a group may be only a fragment of its pathway.

1. Aspartate kinase, EC 2.7.2.4
   L-Aspartate + ATP ⇌ 4-Phospho-L-aspartate + ADP  (cytosol)
   Genes: WP_087116991.1

2. Aspartate-semialdehyde dehydrogenase, EC 1.2.1.11
   L-Aspartate 4-semialdehyde + Nicotinamide adenine dinucleotide phosphate + Phosphate ⇌ 4-Phospho-L-aspartate + H+ + Nicotinamide adenine dinucleotide phosphate - reduced  (cytosol)
   Genes: WP_087116992.1

3. Homoserine dehydrogenase (NADPH), EC 1.1.1.3
   L-Homoserine + Nicotinamide adenine dinucleotide phosphate ⇌ L-Aspartate 4-semialdehyde + H+ + Nicotinamide adenine dinucleotide phosphate - reduced  (cytosol)
   Genes: WP_087116595.1

4. Dihydrodipicolinate synthase
   L-Aspartate 4-semialdehyde + Pyruvate → 2,3-Dihydrodipicolinate + H+ + 2 H2O  (cytosol)
   Genes: WP_087118110.1

5. Dihydrodipicolinate reductase (NADPH), EC 1.3.1.26
   2,3-Dihydrodipicolinate + H+ + Nicotinamide adenine dinucleotide phosphate - reduced → Nicotinamide adenine dinucleotide phosphate + 2,3,4,5-Tetrahydrodipicolinate  (cytosol)
   Genes: WP_087118112.1

6. Tetrahydrodipicolinate succinylase, EC 2.3.1.117
   H2O + Succinyl-CoA + 2,3,4,5-Tetrahydrodipicolinate → Coenzyme A + N-Succinyl-2-L-amino-6-oxoheptanedioate  (cytosol)
   Genes: WP_087116784.1

7. Succinyldiaminopimelate transaminase, EC 2.6.1.17
   2-Oxoglutarate + N-Succinyl-LL-2,6-diaminoheptanedioate ⇌ L-Glutamate + N-Succinyl-2-L-amino-6-oxoheptanedioate  (cytosol)
   Genes: WP_087116499.1

8. Homoserine kinase, EC 2.7.1.39
   ATP + L-Homoserine → ADP + H+ + O-Phospho-L-homoserine  (cytosol)
   Genes: WP_087116597.1

9. Threonine synthase, EC 4.2.3.1
   H2O + O-Phospho-L-homoserine → Phosphate + L-Threonine  (cytosol)
   Genes: WP_087117755.1

10. Succinyl-diaminopimelate desuccinylase, EC 3.5.1.18
   H2O + N-Succinyl-LL-2,6-diaminoheptanedioate → LL-2,6-Diaminoheptanedioate + Succinate  (cytosol)
   Genes: WP_087116924.1 or WP_087117455.1

11. Diaminopimelate epimerase, EC 5.1.1.7
   LL-2,6-Diaminoheptanedioate ⇌ Meso-2,6-Diaminoheptanedioate  (cytosol)
   Genes: WP_087118258.1

12. Diaminopimelate decarboxylase, EC 4.1.1.20
   Meso-2,6-Diaminoheptanedioate + H+ → CO2 + L-Lysine  (cytosol)
   Genes: WP_087116593.1 or WP_087116709.1